Exchange and demand reactions in Dyadobacter koreensis DSM 19938
Subsystem of EMBL GEMs Dyadobacter koreensis DSM 19938, a genome-scale metabolic model of Dyadobacter koreensis DSM 19938. It holds 170 reactions.

Boundary reactions, extracellular space, both ways: (S)-Propane-1,2-diol; D-Glucose; H2O; 1,4-alpha-D-glucan; H+; 2-Phosphoglycolate; L-Leucine; 3-Oxoadipate; 4-Hydroxybenzaldehyde; 4-Hydroxy-benzyl alcohol; 4-Hydroxybenzoate; L-Alanine; Chloride; 5-Dehydro-D-gluconate; L-Arabinose; Acetaldehyde; Acetate; Phosphate; Adenosine; Ammonium; Adenine; 2-Oxoglutarate; L-Malate; D-Alanyl-D-alanine; L-Asparagine; L-Cysteine; D-Alanine; L-Glutamine; L-Arginine; Cys-Gly; Maltose; Amylose (n=300 repeat units, alpha-1,4-glc); D Arabinose; Fe3+; L-Lysine; Ornithine; L-Aspartate; Arsenite; Arsenate; Potassium; L-Proline; Cellobiose; Methanol; Butanesulfonate; Butyrate (n-C4:0); Benzaldehyde; Benzoate; Calcium; Cellulose (n=4 repeating units); Choline sulfate; Citrate; Magnesium; Mn2+; Co2+; Zinc; Succinate; Formate; CO2; Core oligosaccharide lipid A; Cu2+; O2; L-Glutamate; Cytidine; Diacetyl; Deoxyadenosine; Decanoate (n-C10:0); Deoxycytidine; Dihydroxyacetone; Deoxyribose; D-Serine; Deoxyuridine; Celluose (n=500 repeating units, beta-1,4 glc); D-Galacturonate; Ethanolamine; Ethanesulfonate; Ethanol; H2; Fe2+; Enterochelin; Fe-enterobactin; L-Fucose; Fumarate; Sn-Glycero-3-phosphoethanolamine; D-Galactose; D-Galactonate; Galactomannan(n=4 repeat units mannose, alpha-1,4 man); Galactomannan (n=600 repeat units mannose, alpha-1,4 man); Galactomannan(n=6 repeat units mannose, alpha-1,4 man); Reduced glutathione; D-Gluconate; Glucomannan (n=4 repeat units, glc beta-1,4 man); Glucomannan (n=600 repeat units, glc beta-1,4 man); Glucomannan (n=6 repeat units, glc beta-1,4 man); D Gluconate; D-Glucuronate; Beta-1,3/1,4-glucan (Barley, n=1500, Glc beta1->3,4 Glc); Beta-1,3/1,4-glucan (Barley, n=6, Glc beta1->3,4 Glc); Beta-1,3/1,4-glucan (Barley, n=4, Glc beta1->3,4 Glc); Glycerol 3-phosphate; D-Glyceraldehyde; Glycine betaine; Glycogen (n=1500 repeat units) (glc alpha 1,4/6 glc); Glycerol; 4-Amino-4-deoxy-L-arabinose modified core oligosaccharide lipid A (G. metallireducens, variant 2); Guanine; Hydrogen sulfide; Protoheme; 4-Hydroxyphenylacetate; Hypoxanthine; Hexanoate (n-C6:0); Taurine; Isobutyrate; L-Idonate; L-Isoleucine; Myo-Inositol; Isethionic acid; KDO(2)-lipid IV(A); Lactose; L-alanine-D-glutamate; L-alanine-L-glutamate; KDO(2)-lipid (A); L-Lactate; Laminaribiose; Laminarin (n=30 repeat units, beta -1,3 glc); L-Lyxose; Mannotetraose; L-Methionine; Undecaprenyl diphosphate; NMN; Nitrite; Nitrate; Nitric oxide; Uridine; (O16 antigen)x4 core oligosaccharide lipid A; Oxaloacetate; Octanoate (n-C8:0); Orotate; Phenylacetic acid; (R)-Pantothenate; Propionate (n-C3:0); Putrescine; Pyruvate; Sulfate; Urate; L-Valine; Raffinose; Ribitol; Spermidine; Urea; L-Rhamnose.
Boundary reactions, extracellular space, both ways: Salmochelin-S4-Fe-III; Salmochelin-S4; Shikimate; Sulfite; Sulfur; Sulfoacetate; Thiamin; Thymidine; Toluene; Trehalose; Thiosulfate; Undecaprenyl phosphate; Xanthine; Xylan (12 backbone units, 3 glcur side chain); Xylan (4 backbone units, 1 glcur side chain); Xylan (8 backbone units, 2 glcur side chain); D-Xylose.
Boundary reactions, cytosol, leaves the system: P-Cresol; 5'-deoxyribose; Siroheme.